Methane metabolism - Chryseobacterium piperi
KEGG pathway cpip00680
Organism: Chryseobacterium piperi (Prokaryotes > Bacteria > Bacteroidota > Chryseobacterium)
Derived from the reference map by orthology, which does not show that the pathway is active here.
Class: Metabolism > Energy metabolism

Methane is metabolized principally by methanotrophs and methanogens in the global carbon cycle. Methanotrophs consume methane as the only source of carbon, while methanogens produce methane as a metabolic byproduct. Methylotrophs, which are microorganisms that can obtain energy for growth by oxidizing one-carbon compounds, such as methanol and methane, are situated between methanotrophs and methanogens. Methanogens can obtain energy for growth by converting a limited number of substrates to methane under anaerobic conditions. Three types of methanogenic pathways are known: CO2 to methane, methanol to methane, and acetate to methane. Methanogens use 2-mercaptoethanesulfonate (CoM; coenzyme M) as the terminal methyl carrier in methanogenesis and have four enzymes for CoM biosynthesis. Coenzyme B-Coenzyme M heterodisulfide reductase (Hdr), requiring for the final reaction steps of methanogenic pathway, is divided into two types: cytoplasmic HdrABC in most methanogens and membrane-bound HdrED in Methanosarcina species. In methanotrophs and methyltrophs methane is oxidized to form formaldehyde, which is at the diverging point for further oxidation to CO2 for energy source and assimilation for biosynthesis. There are three pathways that convert formaldehyde to C2 or C3 compounds: serine pathway, ribulose monophosphate pathway, and xylulose monophosphate pathway. The first two pathways are found in prokaryotes and the third is found in yeast. As a special case of methylotrophs, various amines can be used as carbon sources in trimethylamine metabolism.

Serine biosynthesis, glycerate-3P => serine (module M00020, partly present):
1. 3-Phospho-D-glycerate => 3-Phosphonooxypyruvate. 3-Phospho-D-glycerate + NAD+ <=> 3-Phosphonooxypyruvate + NADH + H+ (R01513, EC 1.1.1.95). Catalysed by D-3-phosphoglycerate dehydrogenase / 2-oxoglutarate reductase: CJF12_05830, CJF12_07220, CJF12_15650.
2. 3-Phosphonooxypyruvate => O-Phospho-L-serine. O-Phospho-L-serine + 2-Oxoglutarate <=> 3-Phosphonooxypyruvate + L-Glutamate (R04173, EC 2.6.1.52). Catalysed by phosphoserine aminotransferase: CJF12_05825.
3. O-Phospho-L-serine => L-Serine. Reaction R00582. No gene is listed for this step.

Formaldehyde assimilation, xylulose monophosphate pathway (module M00344, partly present):
1. Formaldehyde => Glycerone. Reaction R01440. No gene is listed for this step.
2. Glycerone => Glycerone phosphate. Reaction R01011. No gene is listed for this step.
3. Glycerone phosphate <=> D-Fructose 1,6-bisphosphate. D-Fructose 1,6-bisphosphate <=> Glycerone phosphate + D-Glyceraldehyde 3-phosphate (R01068, EC 4.1.2.13). Catalysed by fructose-bisphosphate aldolase, class II: fbaA (CJF12_14020).
4. D-Fructose 1,6-bisphosphate => D-Fructose 6-phosphate. D-Fructose 1,6-bisphosphate + H2O <=> D-Fructose 6-phosphate + Orthophosphate (R00762, EC 3.1.3.11). Catalysed by fructose-1,6-bisphosphatase I: CJF12_00245.

Further reactions:
  Glycine => L-Serine. 5,10-Methylenetetrahydrofolate + Glycine + H2O <=> Tetrahydrofolate + L-Serine (R00945, EC 2.1.2.1). Catalysed by glycine hydroxymethyltransferase: glyA (CJF12_18945).
  2-Phospho-D-glycerate <=> Phosphoenolpyruvate. 2-Phospho-D-glycerate <=> Phosphoenolpyruvate + H2O (R00658, EC 4.2.1.11). Catalysed by enolase 1/2/3: CJF12_12020.
  Phosphoenolpyruvate => Oxaloacetate. Orthophosphate + Oxaloacetate <=> H2O + Phosphoenolpyruvate + CO2 (R00345, EC 4.1.1.31). Catalysed by phosphoenolpyruvate carboxylase: CJF12_06940.
  Oxaloacetate => (S)-Malate. (S)-Malate + NAD+ <=> Oxaloacetate + NADH + H+ (R00342, EC 1.1.1.37). Catalysed by malate dehydrogenase: CJF12_19515.
  Acetate <=> Acetyl-CoA. ATP + Acetate + CoA <=> AMP + Diphosphate + Acetyl-CoA (R00235, EC 6.2.1.1). Catalysed by acetyl-CoA synthetase: acs (CJF12_06800).
  (2R)-3-Sulfolactate => 3-Sulfopyruvate. (2R)-3-Sulfolactate + NAD+ <=> 3-Sulfopyruvate + NADH + H+ (R07136, EC 1.1.1.37). Catalysed by malate dehydrogenase: CJF12_19515.
  D-Fructose 6-phosphate => D-Fructose 1,6-bisphosphate. ATP + D-Fructose 6-phosphate <=> ADP + D-Fructose 1,6-bisphosphate (R00756, EC 2.7.1.11). Catalysed by 6-phosphofructokinase 1: pfkA (CJF12_17755).
  L-Serine => 5,10-Methylenetetrahydromethanopterin. L-Serine + 5,6,7,8-Tetrahydromethanopterin <=> 5,10-Methylenetetrahydromethanopterin + Glycine + H2O (R09099, EC 2.1.2.1). Catalysed by glycine hydroxymethyltransferase: glyA.
  2-Phospho-D-glycerate <=> 3-Phospho-D-glycerate (R01518, EC 5.4.2.12). Catalysed by 2,3-bisphosphoglycerate-independent phosphoglycerate mutase: CJF12_05620.

Compounds on the reference map, across all species:
CO2; Pyruvate; Acetyl-CoA; Acetate; Oxaloacetate; Glycine; Glyoxylate; Formate; L-Serine; Formaldehyde; Phosphoenolpyruvate; L-Tyrosine; D-Fructose 6-phosphate; Tetrahydrofolate; Glycerone phosphate; D-Glyceraldehyde 3-phosphate; Methanol; 5,10-Methylenetetrahydrofolate; (S)-Malate; Hydroxypyruvate; Glycerone; 3-Phospho-D-glycerate; D-Ribulose 5-phosphate; Methylamine; Acetyl phosphate; D-Xylulose 5-phosphate; CO; D-Glycerate; 2-Oxoadipate; D-Fructose 1,6-bisphosphate; Tyramine; Dimethylamine; Trimethylamine; Sulfoacetaldehyde; 2-Phospho-D-glycerate; Methanofuran; Coenzyme F420; Formylmethanofuran; O-Phospho-L-serine; S-Formylglutathione; N-Methyl-L-glutamate; Reduced coenzyme F420; Trimethylamine N-oxide; 5,6,7,8-Tetrahydromethanopterin; 5-Formyl-5,6,7,8-tetrahydromethanopterin; Methane; 3-Phosphonooxypyruvate; Coenzyme M; 2-(Methylthio)ethanesulfonate; 5,10-Methenyltetrahydromethanopterin; L-Malyl-CoA; 5,10-Methylenetetrahydromethanopterin; 5-Methyl-5,6,7,8-tetrahydromethanopterin; Coenzyme B; 5-Amino-6-(1-D-ribitylamino)uracil; Coenzyme M 7-mercaptoheptanoylthreonine-phosphate heterodisulfide; 3-Sulfopyruvate; D-arabino-Hex-3-ulose 6-phosphate; (2R)-O-Phospho-3-sulfolactate; (2R)-3-Sulfolactate; S-(Hydroxymethyl)glutathione; (R)-(Homo)2-citrate; 2-Oxopimelate; 2-Oxosuberate; 7-Oxoheptanoic acid; 7-Mercaptoheptanoic acid; 7-Mercaptoheptanoylthreonine; (-)-threo-Iso(homo)2-citrate; (R)-(Homo)3-citrate; (-)-threo-Iso(homo)3-citrate; 5-Methyl-H4SPT; Tetrahydrosarcinapterin; Coenzyme F420-3; Coenzyme F420-1; Coenzyme F420-0; 7,8-Didemethyl-8-hydroxy-5-deazariboflavin; (2S)-Lactyl-2-diphospho-5'-guanosine; (2S)-2-Phospholactate; cis-(Homo)2-aconitate; cis-(Homo)3-aconitate; gamma-Glutamyltyramine; (5-Formylfuran-3-yl)methyl phosphate; [5-(Aminomethyl)furan-3-yl]methyl phosphate; [5-(Aminomethyl)furan-3-yl]methyl diphosphate; (4-{4-[2-(gamma-L-Glutamylamino)ethyl]phenoxymethyl}furan-2-yl)methanamine; 5-Amino-5-(4-hydroxybenzyl)-6-(D-ribitylimino)-5,6-dihydrouracil; Dehydro coenzyme F420-0; Enolpyruvoyl-2-diphospho-5'-guanosine

Related pathways:
  Glycolysis / Gluconeogenesis; Pentose phosphate pathway; Glycine, serine and threonine metabolism; Lysine biosynthesis; Glyoxylate and dicarboxylate metabolism; Other carbon fixation pathways; Riboflavin metabolism; Folate biosynthesis; Nitrogen metabolism; Sulfur metabolism
